EMBL GEMs Clostridium bornimense type strain M2 40: Citric Acid Cycle
Organism: Clostridium bornimense type strain M2 40
9 reactions and 8 genes.
The model file names no subsystems; reactions are grouped by the subsystem or pathway that their identifiers have in BiGG, VMH, KEGG or MetaCyc, so a group may be only a fragment of its pathway.

- CoA + S Succinyldihydrolipoamide -> Succinyl-CoA + Dihydrolipoamide in the cytosol. Oxoglutarate dehydrogenase (dihydrolipoamide S-succinyltransferase) (EC 2.3.1.61), no gene assigned.
- ATP + CoA + Succinate <-> ADP + Phosphate + Succinyl-CoA in the cytosol. Succinyl-CoA synthetase (ADP-forming) (EC 6.2.1.5), no gene assigned.
- Fumarate + H2O <-> L-Malate in the cytosol. Fumarase (EC 4.2.1.2), encoded by WP_044035701.1 and WP_084485324.1.
- L-Malate + NAD+ <-> H+ + NADH + Oxaloacetate in the cytosol. Malate dehydrogenase (EC 1.1.1.37), encoded by WP_044035845.1 or WP_044038000.1.
- Acetyl-CoA + H2O + Oxaloacetate -> Citrate + CoA + H+ in the cytosol. Citrate synthase (EC 2.3.3.3), encoded by WP_044036043.1 or WP_051483665.1.
- Citrate <-> Isocitrate in the cytosol. Aconitase (EC 4.2.1.3), encoded by WP_044037340.1.
- Cis-Aconitate + H2O <-> Isocitrate in the cytosol. Aconitase (half-reaction B, Isocitrate hydro-lyase) (EC 4.2.1.3), encoded by WP_044037340.1.
- Isocitrate + NADP+ <-> 2-Oxoglutarate + CO2 + NADPH in the cytosol. Isocitrate dehydrogenase (NADP) (EC 1.1.1.42), encoded by WP_044038555.1.
- Citrate <-> Cis-Aconitate + H2O in the cytosol. Aconitase (half-reaction A, Citrate hydro-lyase) (EC 4.2.1.3), encoded by WP_044037340.1.

Genes: WP_044037340.1, WP_044036043.1, WP_051483665.1, WP_044035701.1, WP_084485324.1, WP_044038555.1, WP_044035845.1, WP_044038000.1